Transferases: transferring sulfur-containing groups (EC 2.8) in the metabolic network rhea_RHOBA of Rhodopirellula baltica (strain DSM 10527 / NCIMB 13988 / SH1)

- lipoyl synthase: 2 oxidized [2Fe-2S]-[ferredoxin] + [[Fe-S] cluster scaffold protein carrying a second [4Fe-4S](2+) cluster] + N(6)-octanoyl-L-lysyl-[protein] + 2 S-adenosyl-L-methionine <=> 2 reduced [2Fe-2S]-[ferredoxin] + N(6)-[(R)-dihydrolipoyl]-L-lysyl-[protein] + [[Fe-S] cluster scaffold protein] + 2 5'-deoxyadenosine + 2 hydrogen sulfide + 4 Fe(3+) + 2 L-methionine [generic compartment 1]. Genes: RB4868. EC 2.8.1.8
- biotin synthase: (4R,5S)-dethiobiotin + 2 reduced [2Fe-2S]-[ferredoxin] + (sulfur carrier)-SH + 2 S-adenosyl-L-methionine <=> 2 oxidized [2Fe-2S]-[ferredoxin] + (sulfur carrier)-H + 2 5'-deoxyadenosine + biotin + 2 L-methionine [generic compartment 1]. Genes: RB10275. EC 2.8.1.6
- thiazole synthase: [ThiS sulfur-carrier protein]-C-terminal Gly-Gly + 2-[(2R,5Z)-2-carboxy-4-methylthiazol-5(2H)-ylidene]ethyl phosphate + 2 H2O <=> [ThiS sulfur-carrier protein]-C-terminal-Gly-aminoethanethioate + 2-iminoacetate + 1-deoxy-D-xylulose 5-phosphate [generic compartment 1]. Genes: RB4651. EC 2.8.1.10
- tRNA-2-methylthio-N(6)-dimethylallyladenosine synthase: N(6)-dimethylallyladenosine(37) in tRNA + (sulfur carrier)-SH + AH2 + 2 S-adenosyl-L-methionine <=> 2-methylsulfanyl-N(6)-dimethylallyladenosine(37) in tRNA + (sulfur carrier)-H + S-adenosyl-L-homocysteine + 5'-deoxyadenosine + A + L-methionine [generic compartment 1]. Genes: RB9401. EC 2.8.4.3
- [ribosomal protein uS12] (aspartate(89)-C(3))-methylthiotransferase: 3-methylsulfanyl-L-aspartate(89)-[ribosomal protein uS12]-hydrogen + (sulfur carrier)-H + S-adenosyl-L-homocysteine + 5'-deoxyadenosine + A + L-methionine <=> L-aspartate(89)-[ribosomal protein uS12]-hydrogen + (sulfur carrier)-SH + AH2 + 2 S-adenosyl-L-methionine [generic compartment 1]. Genes: RB10880. EC 2.8.4.4
- tRNA-uridine 2-sulfurtransferase: L-cysteinyl-[protein] + 2-thiouridine(34) in tRNA + diphosphate + AMP + A <=> S-sulfanyl-L-cysteinyl-[protein] + uridine(34) in tRNA + AH2 + ATP [generic compartment 1]. Genes: RB6554. EC 2.8.1.13
